One subsystem of Gut microbiome atlas model msp_0901, a genome-scale metabolic model of unclassified Blautia (metagenomic species pangenome msp_0901): 3 reactions.
The model file names no subsystems; reactions are grouped by the subsystem or pathway that their identifiers have in BiGG, VMH, KEGG or MetaCyc, so a group may be only a fragment of its pathway.

- H2O + trans-2-Enoyl-OPC8-CoA -> 3-Hydroxy-OPC8-CoA in the cytosol. rxn07679 (EC 4.2.1.17, 4.2.1.74), no gene assigned.
- H2O + trans-2-Enoyl-OPC6-CoA -> 3-Hydroxy-OPC6-CoA in the cytosol. rxn07683 (EC 4.2.1.17, 4.2.1.74), no gene assigned.
- H2O + trans-2-Enoyl-OPC4-CoA -> 3-Hydroxy-OPC4-CoA in the cytosol. rxn07687 (EC 4.2.1.17, 4.2.1.74), no gene assigned.

Subsystem: alpha-Linolenic acid metabolism